Purine catabolism in Lactobacillus apis LMG 26964
Subsystem of AGORA2 Lactobacillus apis LMG 26964, a genome-scale metabolic model of Lactobacillus apis LMG 26964, version 2.01. It holds 4 reactions and 7 genes.
Reactions are grouped by the subsystem they have in other AGORA2 strains.

1. Adenosine Deaminase (ADA), EC 3.5.4.4
   Adenosine + Water + proton → Inosine + Ammonium  (cytoplasm)
   Genes: CRG87_RS05225

2. adenosine hydrolase (ADNUC), EC 3.2.2.8
   Adenosine + Water → Adenine + D-ribose  (cytoplasm)
   Genes: CRG87_RS05445 or CRG87_RS00280 or CRG87_RS01220

3. Guanine Deaminase (GUAD), EC 3.5.4.3
   Guanine + Water + proton → Ammonium + Xanthine  (cytoplasm)
   Genes: CRG87_RS07300

4. Xanthine phosphoribosyltransferase, reversible (XPPTr), EC 2.4.2.22, 2.4.2.8
   Diphosphate + Xanthosine 5-phosphate ⇌ 5-Phospho-alpha-D-ribose 1-diphosphate + Xanthine  (cytoplasm)
   Genes: CRG87_RS00150 or CRG87_RS04870